KBase model GCF_000230955.2: Lysine biosynthesis
Organism: Halobacterium sp. DL1
7 reactions and 3 genes.
The model file names no subsystems; reactions are grouped by the subsystem or pathway that their identifiers have in BiGG, VMH, KEGG or MetaCyc, so a group may be only a fragment of its pathway.

1. LL-2,6-Diaminoheptanedioate 2-epimerase (rxn01974_c0), EC 5.1.1.7
   LL-2,6-Diaminopimelate <-> meso-2,6-Diaminopimelate  (cytosol)
   Genes: dapF

2. meso-2,6-diaminoheptanedioate carboxy-lyase (L-lysine-forming) (rxn00313_c0), EC 4.1.1.20
   H+ + meso-2,6-Diaminopimelate -> CO2 + L-Lysine  (cytosol)
   Genes: lysA

3. UDP-N-acetylmuramoyl-L-alanyl-D-glutamate:(L)-meso-2,6-diaminoheptanedioate gamma-ligase (ADP-forming) (rxn02011_c0), EC 6.3.2.13
   ATP + meso-2,6-Diaminopimelate + UDP-N-acetylmuramoyl-L-alanyl-D-glutamate -> ADP + Phosphate + H+ + UDP-N-acetylmuramoyl-L-alanyl-D-gamma-glutamyl-meso-2-6-diaminopimelate  (cytosol)

4. UDP-N-acetylmuramoyl-L-alanyl-D-glutamyl-meso-2,6-diaminoheptanedioate:D-alanyl-D-alanine ligase(ADP-forming) (rxn03164_c0), EC 6.3.2.10, 6.3.2.15
   ATP + Ala-Ala + UDP-N-acetylmuramoyl-L-alanyl-D-gamma-glutamyl-meso-2-6-diaminopimelate -> ADP + Phosphate + H+ + UDP-N-acetylmuramoyl-L-alanyl-D-glutamyl-6-carboxy-L-lysyl-D-alanyl- D-alanine  (cytosol)

5. rxn03012 (rxn03012_c0), EC 3.5.99.-
   L-2-Amino-6-oxopimelate -> H2O + H+ + tetrahydrodipicolinate  (cytosol)

6. Succinyl-CoA:2,3,4,5-tetrahydropyridine-2,6-dicarboxylate N-succinyltransferase (rxn03031_c0), EC 2.3.1.117
   CoA + N-Succinyl-L-2-amino-6-oxopimelate -> H2O + Succinyl-CoA + tetrahydrodipicolinate  (cytosol)
   Genes: HALDL1_RS04525

7. 2,3,4,5-Tetrahydrodipicolinate:NADP+ oxidoreductase (rxn02929_c0), EC 1.3.1.26
   NADPH + H+ + Dihydrodipicolinate -> NADP + tetrahydrodipicolinate  (cytosol)

Genes: dapF, lysA, HALDL1_RS04525